Multi-process regulation > calcium-dependent signalling > CBL-CIPK calcium sensor and kinase complex > calcium sensor (CBL)
Davidia involucrata, MapMan bin assignment (PLAZA 5.0)

Identifier: 27.7.6.1
Parent bin: Multi-process regulation > calcium-dependent signalling > CBL-CIPK calcium sensor and kinase complex

Genes assigned to this bin (11):
- Dinv05155
- Dinv07138
- Dinv10363
- Dinv23436
- Dinv25143
- Dinv28884
- Dinv29284
- Dinv30388
- Dinv35332
- Dinv37519
- Dinv38823
